Ubiquitin mediated proteolysis - Manihot esculenta (cassava)
KEGG pathway mesc04120
Organism: Manihot esculenta (cassava) (Eukaryotes > Plants > Eudicots > Spurge family)
Derived from the reference map by orthology, which does not show that the pathway is active here.
Class: Genetic Information Processing > Folding, sorting and degradation

[Genes]
110604415: polyubiquitin [K08770]
110621388: ubiquitin-60S ribosomal protein L40 [K02927]
110630882: ubiquitin-60S ribosomal protein L40 [K02927]
110616716: ubiquitin-60S ribosomal protein L40 [K02927]
110622851: ubiquitin-60S ribosomal protein L40 [K02927]
110628167: ubiquitin-40S ribosomal protein S27a [K02977]
110614497: ubiquitin-40S ribosomal protein S27a [K02977]
110629405: ubiquitin-40S ribosomal protein S27a [K02977]
110618323: ubiquitin-40S ribosomal protein S27a [K02977]
110606794: ubiquitin-activating enzyme E1 1 isoform X2 [K03178; EC 6.2.1.45]
110609169: LOW QUALITY PROTEIN: ubiquitin-activating enzyme E1 1 [K03178; EC 6.2.1.45]
110622026: ubiquitin-activating enzyme E1 1 [K03178; EC 6.2.1.45]
110599814: SUMO-activating enzyme subunit 1B-1 isoform X1 [K10684; EC 6.2.1.45]
110617765: SUMO-activating enzyme subunit 1B-1 [K10684; EC 6.2.1.45]
110613398: SUMO-activating enzyme subunit 2 [K10685; EC 6.2.1.45]
110613399: SUMO-activating enzyme subunit 2 [K10685; EC 6.2.1.45]
110611230: NEDD8-activating enzyme E1 catalytic subunit [K10686; EC 6.2.1.64]
110601552: NEDD8-activating enzyme E1 catalytic subunit isoform X1 [K10686; EC 6.2.1.64]
110599737: ubiquitin-conjugating enzyme E2 2 [K10573; EC 2.3.2.23]
110618004: ubiquitin-conjugating enzyme E2 2 [K10573; EC 2.3.2.23]
110621296: ubiquitin-conjugating enzyme E2 2 [K10573; EC 2.3.2.23]
110608469: ubiquitin-conjugating enzyme E2 2 [K10573; EC 2.3.2.23]
110630813: ubiquitin-conjugating enzyme E2 20 [K06688; EC 2.3.2.23]
110617097: ubiquitin-conjugating enzyme E2 20 [K06688; EC 2.3.2.23]
110618395: probable ubiquitin-conjugating enzyme E2 C [K06688; EC 2.3.2.23]
110624130: probable ubiquitin-conjugating enzyme E2 C [K06688; EC 2.3.2.23]
110618045: ubiquitin-conjugating enzyme E2 10 [K06689; EC 2.3.2.23]
110608660: ubiquitin-conjugating enzyme E2 30 isoform X2 [K06689; EC 2.3.2.23]
110600071: ubiquitin-conjugating enzyme E2 10 [K06689; EC 2.3.2.23]
110606611: ubiquitin-conjugating enzyme E2-17 kDa isoform X2 [K06689; EC 2.3.2.23]
110621877: ubiquitin-conjugating enzyme E2 28 [K06689; EC 2.3.2.23]
110628463: ubiquitin-conjugating enzyme E2 28 isoform X1 [K06689; EC 2.3.2.23]
110608143: ubiquitin-conjugating enzyme E2 10 isoform X1 [K06689; EC 2.3.2.23]
110609291: ubiquitin-conjugating enzyme E2 28 [K06689; EC 2.3.2.23]
110621682: ubiquitin-conjugating enzyme E2 28 [K06689; EC 2.3.2.23]
110621683: ubiquitin-conjugating enzyme E2 28 [K06689; EC 2.3.2.23]
110605910: ubiquitin-conjugating enzyme E2 30 [K06689; EC 2.3.2.23]
110614415: ubiquitin-conjugating enzyme E2-17 kDa [K06689; EC 2.3.2.23]
122721236: ubiquitin-conjugating enzyme E2 28-like isoform X1 [K06689; EC 2.3.2.23]
110600932: constitutive photomorphogenesis protein 10 [K20217; EC 2.3.2.23]
110626909: ubiquitin-conjugating enzyme E2 7 isoform X1 [K10575; EC 2.3.2.23]
110613239: ubiquitin-conjugating enzyme E2 13 isoform X2 [K10575; EC 2.3.2.23]
110619583: ubiquitin-conjugating enzyme E2 14 isoform X1 [K10575; EC 2.3.2.23]
110623940: ubiquitin-conjugating enzyme E2 14 isoform X1 [K10575; EC 2.3.2.23]
110601050: ubiquitin-conjugating enzyme E2-23 kDa [K10576; EC 2.3.2.23]
110615314: ubiquitin-conjugating enzyme E2 4 [K10576; EC 2.3.2.23]
110609204: ubiquitin-conjugating enzyme E2 4 isoform X1 [K10576; EC 2.3.2.23]
110609205: ubiquitin-conjugating enzyme E2 4 [K10576; EC 2.3.2.23]
110604535: ubiquitin-conjugating enzyme E2-23 kDa [K10576; EC 2.3.2.23]
110631129: ubiquitin-conjugating enzyme E2-23 kDa isoform X1 [K10576; EC 2.3.2.23]
110614382: ubiquitin-conjugating enzyme E2-23 kDa [K10576; EC 2.3.2.23]
110628546: SUMO-conjugating enzyme SCE1 [K10577]
110630236: SUMO-conjugating enzyme SCE1 [K10577]
110611457: ubiquitin-conjugating enzyme E2 32 [K10578; EC 2.3.2.23]
110602608: ubiquitin-conjugating enzyme E2 32 [K10578; EC 2.3.2.23]
110613820: ubiquitin-conjugating enzyme E2 34 [K04554; EC 2.3.2.23]
110626812: ubiquitin-conjugating enzyme E2 34 [K04554; EC 2.3.2.23]
110618081: ubiquitin-conjugating enzyme E2 27 [K04649; EC 2.3.2.23]
110630745: ubiquitin-conjugating enzyme E2 27 [K04649; EC 2.3.2.23]
110629631: NEDD8-conjugating enzyme Ubc12 [K10579; EC 2.3.2.34]
110627335: NEDD8-conjugating enzyme Ubc12 isoform X1 [K10579; EC 2.3.2.34]
110600806: ubiquitin-conjugating enzyme E2 36 [K10580; EC 2.3.2.23]
110610247: ubiquitin-conjugating enzyme E2 36 isoform X1 [K10580; EC 2.3.2.23]
110613037: probable ubiquitin-conjugating enzyme E2 23 [K10581; EC 2.3.2.24]
110601332: putative ubiquitin-conjugating enzyme E2 38 [K10581; EC 2.3.2.24]
110603196: probable ubiquitin-conjugating enzyme E2 24 [K10581; EC 2.3.2.24]
110611441: probable ubiquitin-conjugating enzyme E2 26 isoform X2 [K10581; EC 2.3.2.24]
110605117: probable ubiquitin-conjugating enzyme E2 24 [K10581; EC 2.3.2.24]
110607209: putative ubiquitin-conjugating enzyme E2 38 isoform X1 [K10581; EC 2.3.2.24]
110622384: ubiquitin-conjugating enzyme E2 22 [K10583; EC 2.3.2.23]
110609519: ubiquitin-conjugating enzyme E2 22 [K10583; EC 2.3.2.23]
110609601: probable ubiquitin-conjugating enzyme E2 16 [K10688; EC 2.3.2.23, 2.3.2.25]
110601618: probable ubiquitin-conjugating enzyme E2 16 [K10688; EC 2.3.2.23, 2.3.2.25]
110614461: probable ubiquitin-conjugating enzyme E2 18 [K10688; EC 2.3.2.23, 2.3.2.25]
110620056: E3 ubiquitin-protein ligase UPL7 isoform X1 [K10588; EC 2.3.2.26]
110610857: E3 ubiquitin-protein ligase UPL6 [K10589; EC 2.3.2.26]
110620220: E3 ubiquitin-protein ligase UPL4 [K10590; EC 2.3.2.26]
110613371: E3 ubiquitin-protein ligase UPL3 [K10590; EC 2.3.2.26]
110615443: E3 ubiquitin-protein ligase UPL2 isoform X1 [K10592; EC 2.3.2.26]
110601912: E3 ubiquitin-protein ligase UPL1 isoform X1 [K10592; EC 2.3.2.26]
110606875: E3 ubiquitin-protein ligase UPL2 isoform X1 [K10592; EC 2.3.2.26]
110630485: probable ubiquitin conjugation factor E4 [K10597; EC 2.3.2.27]
110628570: E3 ubiquitin-protein ligase CHIP isoform X1 [K09561; EC 2.3.2.27]
110630232: E3 ubiquitin-protein ligase CHIP isoform X1 [K09561; EC 2.3.2.27]
110628101: peptidyl-prolyl cis-trans isomerase CYP65 [K10598; EC 5.2.1.8]
110601792: pre-mRNA-processing factor 19 homolog 1 [K10599; EC 2.3.2.27]
110611212: pre-mRNA-processing factor 19 homolog 1 [K10599; EC 2.3.2.27]
110611724: E3 ubiquitin-protein ligase SINAT2 isoform X1 [K04506; EC 2.3.2.27]
110616076: E3 ubiquitin-protein ligase SINAT3 [K04506; EC 2.3.2.27]
110626847: E3 ubiquitin-protein ligase DIS1 [K04506; EC 2.3.2.27]
110609037: E3 ubiquitin-protein ligase SINAT5 [K04506; EC 2.3.2.27]
110601580: E3 ubiquitin-protein ligase SINAT5 [K04506; EC 2.3.2.27]
110603773: putative E3 ubiquitin-protein ligase SINA-like 6 [K04506; EC 2.3.2.27]
110623040: E3 ubiquitin-protein ligase SINAT2 isoform X1 [K04506; EC 2.3.2.27]
110614553: E3 ubiquitin-protein ligase SINAT3 [K04506; EC 2.3.2.27]
122721364: E3 ubiquitin-protein ligase SINAT3-like [K04506; EC 2.3.2.27]
110628285: E3 ubiquitin-protein ligase COP1 isoform X1 [K10143; EC 2.3.2.27]
110616732: WD repeat-containing protein RUP2 [K10143; EC 2.3.2.27]
110600821: E3 ubiquitin-protein ligase MIEL1 [K10144; EC 2.3.2.27]
110610849: E3 ubiquitin-protein ligase MIEL1 [K10144; EC 2.3.2.27]
110612218: E3 ubiquitin-protein ligase MIEL1 isoform X1 [K10144; EC 2.3.2.27]
110623190: E3 ubiquitin-protein ligase RZFP34 isoform X1 [K10144; EC 2.3.2.27]
110620752: LOW QUALITY PROTEIN: E3 ubiquitin-protein ligase RZFP34 [K10144; EC 2.3.2.27]
110611396: probable E3 ubiquitin-protein ligase RZFP34 isoform X1 [K10144; EC 2.3.2.27]
122723532: E3 ubiquitin-protein ligase RZFP34 [K10144; EC 2.3.2.27]
110610026: E4 SUMO-protein ligase PIAL2 isoform X1 [K04706; EC 2.3.2.-]
110621254: ERAD-associated E3 ubiquitin-protein ligase HRD1B [K10601; EC 2.3.2.27]
110623379: ERAD-associated E3 ubiquitin-protein ligase HRD1B [K10601; EC 2.3.2.27]
110629572: E3 ubiquitin-protein ligase FANCL isoform X1 [K10606; EC 2.3.2.27]
110612954: RING-box protein 1a [K03868; EC 2.3.2.32]
110626830: RING-box protein 1a [K03868; EC 2.3.2.32]
110628523: cullin-1 isoform X1 [K03347]
110609479: cullin-1 isoform X1 [K03347]
110611314: cullin-1 [K03347]
110601771: cullin-1 [K03347]
110609365: SKP1-like protein 1A [K03094]
110615882: SKP1-like protein 1B [K03094]
110609464: uncharacterized protein LOC110609464 isoform X1 [K03094]
110609466: SKP1-like protein 1B isoform X1 [K03094]
110599759: SKP1-like protein 14 [K03094]
110612838: SKP1-like protein 3 [K03094]
110606106: SKP1-like protein 1B [K03094]
110614129: SKP1-like protein 1A [K03094]
110609224: F-box protein SKP2A isoform X1 [K03875]
110606678: F-box protein SKP2A [K03875]
110619004: elongin-C [K03872]
110606657: elongin-C [K03872]
110630657: uncharacterized protein LOC110630657 isoform X1 [K03873]
110615837: cullin-3A [K03869]
110604441: cullin-3A [K03869]
110605192: cullin-4 isoform X1 [K10609]
110601716: cullin-4 [K10609]
110618138: DNA damage-binding protein 1 [K10610]
110603390: protein DAMAGED DNA-BINDING 2 isoform X1 [K10140]
110615995: WD repeat-containing protein ATCSA-1 isoform X1 [K10570]
110601444: light-mediated development protein DET1 isoform X1 [K10571]
110620129: anaphase-promoting complex subunit 11 [K03358]
110625342: anaphase-promoting complex subunit 2 isoform X1 [K03349]
110622353: cell division cycle 20.1, cofactor of APC complex [K03363]
110621375: cell division cycle 20.1, cofactor of APC complex [K03363]
110630866: cell division cycle 20.2, cofactor of APC complex [K03363]
110623574: cell division cycle 20.2, cofactor of APC complex [K03363]
110619144: protein FIZZY-RELATED 3 [K03364]
110610095: protein FIZZY-RELATED 2 [K03364]
110628272: protein FIZZY-RELATED 2 [K03364]
110619217: anaphase-promoting complex subunit 1 isoform X1 [K03348]
110610925: cell division cycle protein 27 homolog B isoform X1 [K03350]
110603899: cell division cycle protein 27 homolog B isoform X1 [K03350]
110602517: LOW QUALITY PROTEIN: anaphase-promoting complex subunit 4 [K03351]
110600106: anaphase-promoting complex subunit 5 isoform X1 [K03352]
110600832: anaphase-promoting complex subunit 6 [K03353]
110602299: anaphase-promoting complex subunit 7 [K03354]
110599608: anaphase-promoting complex subunit 8 isoform X1 [K03355]
110607452: anaphase-promoting complex subunit 10 [K03357]
110601383: anaphase-promoting complex subunit 10 [K03357]
122722184: anaphase-promoting complex subunit 13 [K12456]
